Organism: Gossypium hirsutum
Source: MapMan bin assignment (PLAZA 5.0)

Genes assigned to this bin (15):
Gohir.A03G169100, Gohir.A04G092100, Gohir.A05G215100, Gohir.A08G234200, Gohir.A09G006200, Gohir.A10G036300, Gohir.A11G310700, Gohir.D02G192300, Gohir.D04G131300, Gohir.D05G157250, Gohir.D05G218400, Gohir.D08G254600, Gohir.D09G005300, Gohir.D10G037000, Gohir.D11G327100

MapMan bin: RNA biosynthesis > transcriptional regulation > bZIP  transcription factor superfamily > transcription factor (DOG)
Identifier: 15.5.4.2
Parent bin: RNA biosynthesis > transcriptional regulation > bZIP  transcription factor superfamily
